Chorismate biosynthesis in Paenirhizobium naphthalenivorans

Class: Metabolic intermediate biosynthesis. Proteins placed by automatic annotation (unreviewed entries).

Sub-pathway: chorismate from D-erythrose 4-phosphate and phosphoenolpyruvate
Step 2 of 7: 3-dehydroquinate synthase (EC 4.2.3.4). Genes: aroB (RNA01_32260, A0A512HLH4)
  7-phospho-2-dehydro-3-deoxy-D-arabino-heptonate = 3-dehydroquinate + phosphate [RHEA:21968]
Step 3 of 7: 3-dehydroquinate dehydratase (EC 4.2.1.10). Genes: aroQ1 (RNA01_33730, A0A512HLW5)
  3-dehydroquinate = 3-dehydroshikimate + H2O [RHEA:21096]
Step 4 of 7: shikimate dehydrogenase (NADP(+)) (EC 1.1.1.25). Genes: aroE (RNA01_35240, A0A512HMB4)
  shikimate + NADP(+) = 3-dehydroshikimate + NADPH + H(+) [RHEA:17737]
Step 5 of 7: shikimate kinase (EC 2.7.1.71). Genes: aroK (RNA01_32250, A0A512HLH1)
  shikimate + ATP = 3-phosphoshikimate + ADP + H(+) [RHEA:13121]
Step 6 of 7: 3-phosphoshikimate 1-carboxyvinyltransferase (EC 2.5.1.19). Genes: aroA (RNA01_19920, A0A512HI46)
  3-phosphoshikimate + phosphoenolpyruvate = 5-O-(1-carboxyvinyl)-3-phosphoshikimate + phosphate [RHEA:21256]
Step 7 of 7: chorismate synthase (EC 4.2.3.5). Genes: aroC (RNA01_10800, A0A512HFE1)
  5-O-(1-carboxyvinyl)-3-phosphoshikimate = chorismate + phosphate [RHEA:21020]
